# Citrate cycle (TCA cycle) - Subdoligranulum variabile
KEGG pathway svj00020
Organism: Subdoligranulum variabile (Prokaryotes > Bacteria > Clostridia > Subdoligranulum)
Derived from the reference map by orthology, which does not show that the pathway is active here.
Class: Metabolism > Carbohydrate metabolism

Citrate cycle, first carbon oxidation, oxaloacetate => 2-oxoglutarate (module M00010, partly present)
(1) Oxaloacetate + Acetyl-CoA <=> Citrate. Citrate + CoA <=> Acetyl-CoA + H2O + Oxaloacetate (R00351, EC 2.3.3.5). Catalysed by 2-methylcitrate synthase: NQ490_05205, NQ490_09695.
(2) Citrate <=> Isocitrate. Reaction R01325 then R01900 or R01324. No gene is listed for this step.
(3) Isocitrate => 2-Oxoglutarate. Isocitrate + NADP+ <=> Oxalosuccinate + NADPH + H+ (R01899, EC 1.1.1.42). Catalysed by isocitrate dehydrogenase: NQ490_09520. Then: Oxalosuccinate <=> 2-Oxoglutarate + CO2 (R00268, EC 1.1.1.42). Catalysed by isocitrate dehydrogenase: NQ490_09520. Alternatively: Isocitrate + NADP+ <=> 2-Oxoglutarate + CO2 + NADPH + H+ (R00267, EC 1.1.1.42). Catalysed by isocitrate dehydrogenase: NQ490_09520.

Further reactions
* Fumarate <=> (S)-Malate. (S)-Malate <=> Fumarate + H2O (R01082, EC 4.2.1.2). Catalysed by fumarate hydratase subunit alpha: NQ490_01140; fumarate hydratase subunit beta: NQ490_01130.
* Pyruvate <=> Acetyl-CoA. 2 Reduced ferredoxin + Acetyl-CoA + CO2 + 2 H+ <=> 2 Oxidized ferredoxin + Pyruvate + CoA (R01196, EC 1.2.7.1). Catalysed by pyruvate-ferredoxin/flavodoxin oxidoreductase: nifJ (NQ490_07405).
* Oxaloacetate => Phosphoenolpyruvate. ATP + Oxaloacetate <=> ADP + Phosphoenolpyruvate + CO2 (R00341, EC 4.1.1.49). Catalysed by phosphoenolpyruvate carboxykinase (ATP): pckA (NQ490_05825).

Modules complete in this genome
* Pyruvate oxidation, pyruvate => acetyl-CoA (M00307)
